Organism: Solanum tuberosum
Source: MapMan bin assignment (Mercator4 v7, UniTato)

Genes assigned to this bin (1):
- Soltu.DM.02G026880

MapMan bin: 19 > 3 > 6 > 2 > 3
Identifier: 19.3.6.2.3
Parent bin: 19 > 3 > 6 > 2
